Galactose metabolism in Actinopolyspora halophila DSM 43834
Subsystem of EMBL GEMs Actinopolyspora halophila DSM 43834, a genome-scale metabolic model of Actinopolyspora halophila DSM 43834. It holds 3 reactions and 1 gene.
The model file names no subsystems; reactions are grouped by the subsystem or pathway that their identifiers have in BiGG, VMH, KEGG or MetaCyc, so a group may be only a fragment of its pathway.

reaction | equation | compartment | EC | gene rule | PMID
GALT: Galactose 1 phosphate uridylyltransferase | Alpha-D-Galactose 1-phosphate + H+ + UTP ⇌ Diphosphate + UDPgalactose | cytosol | 2.7.7.64 | WP_017973298.1 | -
GLCAASE3: Beta-glucuronidase (tryptophanyl) | H2O + Tryptophanyl-beta-D-glucuronide → D-Glucuronate + H+ + L-Tryptophan | cytosol | - | - | -
GLCURT: Glucuronosyltransferase (tryptophanyl) | L-Tryptophan + UDP-D-glucuronate ⇌ UDP + Tryptophanyl-beta-D-glucuronide | cytosol | - | - | -